Organism: Hordeum vulgare
Source: MapMan bin assignment (PLAZA 5.0)

Genes assigned to this bin (2):
- Horvu_MOREX_3H01G533600
- Horvu_MOREX_1H01G462800

MapMan bin: Protein homeostasis > ubiquitin-proteasome system > ubiquitin-fold protein conjugation > ubiquitin conjugation (ubiquitylation) > polyubiquitination > Ubc13-Uev1 conjugating E2 complex > component Ubc13
Identifier: 19.2.2.1.5.1.1
Parent bin: Protein homeostasis > ubiquitin-proteasome system > ubiquitin-fold protein conjugation > ubiquitin conjugation (ubiquitylation) > polyubiquitination > Ubc13-Uev1 conjugating E2 complex
